A KEGG organism pathway
Organism: Vibrio nigripulchritudo (Prokaryotes > Bacteria > other Gammaproteobacteria > Vibrio)
Genes are placed on KEGG's reference pathway by orthology. The organism may not use every step.

Reactions
3-[(3aS,4S,5R,7aS)-5-Hydroxy-7a-methyl-1-oxooctahydro-1H-inden-4-yl]-3-oxopropanoyl-CoA => Acetyl-CoA + (3aS,4S,5R,7aS)-5-Hydroxy-7a-methyl-1-oxooctahydro-1H-indene-4-carboxyl-CoA. 3-[(3aS,4S,5R,7aS)-5-Hydroxy-7a-methyl-1-oxooctahydro-1H-inden-4-yl]-3-oxopropanoyl-CoA + CoA <=> (3aS,4S,5R,7aS)-5-Hydroxy-7a-methyl-1-oxooctahydro-1H-indene-4-carboxyl-CoA + Acetyl-CoA (R13479, EC 2.3.1.16). Catalysed by acetyl-CoA acyltransferase: fadA (VIBNI_A0031), fadI (VIBNI_A0765).
9-Carboxy-6-methyl-3,7-dioxononanoyl-CoA => Acetyl-CoA + 7-Carboxy-4-methyl-5-oxoheptanoyl-CoA. 9-Carboxy-6-methyl-3,7-dioxononanoyl-CoA + CoA <=> 7-Carboxy-4-methyl-5-oxoheptanoyl-CoA + Acetyl-CoA (R13483, EC 2.3.1.16). Catalysed by acetyl-CoA acyltransferase: fadA, fadI.
3,24-Dioxocholest-4-en-26-oyl-CoA => Propanoyl-CoA + 3-Oxochol-4-en-24-oyl-CoA. 3,24-Dioxocholest-4-en-26-oyl-CoA + CoA <=> 3-Oxochol-4-en-24-oyl-CoA + Propanoyl-CoA (R13467, EC 2.3.1.16). Catalysed by acetyl-CoA acyltransferase: fadA, fadI.
3,22-Dioxochol-4-en-24-oyl-CoA => Acetyl-CoA + 3-Oxopregnene-20-carboxyl-CoA. 3,22-Dioxochol-4-en-24-oyl-CoA + CoA <=> 3-Oxopregnene-20-carboxyl-CoA + Acetyl-CoA (R13471, EC 2.3.1.16). Catalysed by acetyl-CoA acyltransferase: fadA, fadI.

This pathway is Steroid degradation - Vibrio nigripulchritudo.
KEGG pathway vni00984
Class: Metabolism > Xenobiotics biodegradation and metabolism
